NAD(+) biosynthesis in Paludibacter jiangxiensis

Class: Cofactor biosynthesis. Proteins placed by automatic annotation (unreviewed entries).

Sub-pathway: iminoaspartate from L-aspartate (oxidase route)
Step 1 of 1: L-aspartate oxidase (EC 1.4.3.16). Genes: PJIAN_3553 (A0A171A2M0)
  L-aspartate + O2 = iminosuccinate + H2O2 [RHEA:25876]

Sub-pathway: quinolinate from iminoaspartate
Step 1 of 1: quinolinate synthase (EC 2.5.1.72). Genes: nadA (PJIAN_1655, A0A161LD86)
  iminosuccinate + dihydroxyacetone phosphate = quinolinate + phosphate + 2 H2O + H(+) [RHEA:25888]

Sub-pathway: nicotinate D-ribonucleotide from quinolinate
Step 1 of 1: nicotinate-nucleotide diphosphorylase (carboxylating) (EC 2.4.2.19). Genes: PJIAN_1102 (A0A170Y509)
  nicotinate beta-D-ribonucleotide + CO2 + diphosphate = quinolinate + 5-phospho-alpha-D-ribose 1-diphosphate + 2 H(+) [RHEA:12733]

Sub-pathway: deamido-NAD(+) from nicotinate D-ribonucleotide
Step 1 of 1: nicotinate-nucleotide adenylyltransferase (EC 2.7.7.18). Genes: nadD (PJIAN_1291, A0A170YCU2)
  nicotinate beta-D-ribonucleotide + ATP + H(+) = deamido-NAD(+) + diphosphate [RHEA:22860]

Sub-pathway: NAD(+) from deamido-NAD(+) (L-Gln route)
Step 1 of 1: NAD(+) synthase (glutamine-hydrolyzing) (EC 6.3.5.1). Genes: nadE (PJIAN_3461, A0A161LF61)
  deamido-NAD(+) + L-glutamine + ATP + H2O = L-glutamate + AMP + diphosphate + NAD(+) + H(+) [RHEA:24384]
